S-adenosyl-L-methionine biosynthesis in Shewanella maritima

Class: Amino-acid biosynthesis. Proteins placed by automatic annotation (unreviewed entries).

Sub-pathway: S-adenosyl-L-methionine from L-methionine
Step 1 of 1: methionine adenosyltransferase (EC 2.5.1.6). Genes: metK (EXU30_13810, A0A411PJR0)
  L-methionine + ATP + H2O = S-adenosyl-L-methionine + phosphate + diphosphate [RHEA:21080]
